Organism: Jiangella asiatica. Proteins placed by automatic annotation (unreviewed entries).

Member: glycerol-3-phosphate dehydrogenase [NAD(P)(+)] (EC 1.1.1.94); glycerol-3-phosphate dehydrogenase (NAD(+)) (EC 1.1.1.8). Genes: gpsA (E1269_31110, A0A4R5C790)
  sn-glycerol 3-phosphate + NAD(+) = dihydroxyacetone phosphate + NADH + H(+) [RHEA:11092]
  sn-glycerol 3-phosphate + NADP(+) = dihydroxyacetone phosphate + NADPH + H(+) [RHEA:11096]

Pathway: glycerophospholipid metabolism (membrane lipid metabolism) in Jiangella asiatica.
